Glycerophospholipid metabolism in Lachancea thermotolerans (part 8 of 8)
Subsystem of ecModel (Yeast-Species-GEMs, ec_Lachancea_thermotolerans_GEM), a genome-scale metabolic model of Lachancea thermotolerans. It holds 906 reactions and 34 genes.

reaction | equation | compartment | EC | gene rule | PMID
MLCL (1-18:1, 2-16:1, 4-18:1):PC (1-18:1, 2-18:1) acyltransferase, mitochondrial membrane | monolysocardiolipin (1-18:1, 2-16:1, 4-18:1) + phosphatidylcholine (1-18:1, 2-18:1) → 1-acylglycerophosphocholine (18:1) + cardiolipin (1-18:1, 2-16:1, 3-18:1, 4-18:1) | mitochondrial membrane | 2.3.1.23 | C5DJ90_LACTC | -
MLCL (1-16:0, 2-18:1, 4-18:1):PC (1-18:1, 2-16:1) acyltransferase, mitochondrial membrane (reversible) | cardiolipin (1-16:0, 2-18:1, 3-16:1, 4-18:1) + 1-acylglycerophosphocholine (18:1) → monolysocardiolipin (1-16:0, 2-18:1, 4-18:1) + phosphatidylcholine (1-18:1, 2-16:1) | mitochondrial membrane | 2.3.1.23 | C5DJ90_LACTC | -
MLCL (1-16:0, 2-18:1, 4-18:1):PC (1-16:0, 2-16:1) acyltransferase, mitochondrial membrane | monolysocardiolipin (1-16:0, 2-18:1, 4-18:1) + phosphatidylcholine (1-16:0, 2-16:1) → cardiolipin (1-16:0, 2-18:1, 3-16:1, 4-18:1) + 1-acylglycerophosphocholine (16:0) | mitochondrial membrane | 2.3.1.23 | C5DJ90_LACTC | -
CL (1-16:0, 2-18:1, 3-16:1, 4-18:1) phospholipase (1-position), mitochondrial membrane | H2O + cardiolipin (1-16:0, 2-18:1, 3-16:1, 4-18:1) → H+ + palmitate + monolysocardiolipin (2-18:1, 3-16:1, 4-18:1) | mitochondrial membrane | 3.5.1.- | C5DIN7_LACTC | -
MLCL (1-16:0, 2-18:1, 4-18:1):PC (1-16:0, 2-16:1) acyltransferase, mitochondrial membrane (reversible) | cardiolipin (1-16:0, 2-18:1, 3-16:1, 4-18:1) + 1-acylglycerophosphocholine (16:0) → monolysocardiolipin (1-16:0, 2-18:1, 4-18:1) + phosphatidylcholine (1-16:0, 2-16:1) | mitochondrial membrane | 2.3.1.23 | C5DJ90_LACTC | -
MLCL (1-16:0, 2-18:1, 4-18:1):PC (1-16:1, 2-16:1) acyltransferase, mitochondrial membrane | monolysocardiolipin (1-16:0, 2-18:1, 4-18:1) + phosphatidylcholine (1-16:1, 2-16:1) → cardiolipin (1-16:0, 2-18:1, 3-16:1, 4-18:1) + 1-acylglycerophosphocholine (16:1) | mitochondrial membrane | 2.3.1.23 | C5DJ90_LACTC | -
MLCL (1-16:0, 2-18:1, 4-18:1):PC (1-16:1, 2-16:1) acyltransferase, mitochondrial membrane (reversible) | cardiolipin (1-16:0, 2-18:1, 3-16:1, 4-18:1) + 1-acylglycerophosphocholine (16:1) → monolysocardiolipin (1-16:0, 2-18:1, 4-18:1) + phosphatidylcholine (1-16:1, 2-16:1) | mitochondrial membrane | 2.3.1.23 | C5DJ90_LACTC | -
MLCL (1-16:0, 2-18:1, 4-18:1):PC (1-18:0, 2-16:1) acyltransferase, mitochondrial membrane | monolysocardiolipin (1-16:0, 2-18:1, 4-18:1) + phosphatidylcholine (1-18:0, 2-16:1) → cardiolipin (1-16:0, 2-18:1, 3-16:1, 4-18:1) + 1-acylglycerophosphocholine (18:0) | mitochondrial membrane | 2.3.1.23 | C5DJ90_LACTC | -
MLCL (1-16:0, 2-18:1, 4-18:1):PC (1-18:0, 2-16:1) acyltransferase, mitochondrial membrane (reversible) | cardiolipin (1-16:0, 2-18:1, 3-16:1, 4-18:1) + 1-acylglycerophosphocholine (18:0) → monolysocardiolipin (1-16:0, 2-18:1, 4-18:1) + phosphatidylcholine (1-18:0, 2-16:1) | mitochondrial membrane | 2.3.1.23 | C5DJ90_LACTC | -
MLCL (1-16:0, 2-18:1, 4-18:1):PC (1-18:1, 2-16:1) acyltransferase, mitochondrial membrane | monolysocardiolipin (1-16:0, 2-18:1, 4-18:1) + phosphatidylcholine (1-18:1, 2-16:1) → cardiolipin (1-16:0, 2-18:1, 3-16:1, 4-18:1) + 1-acylglycerophosphocholine (18:1) | mitochondrial membrane | 2.3.1.23 | C5DJ90_LACTC | -
MLCL (1-16:0, 2-18:1, 4-18:1):PC (1-18:1, 2-18:1) acyltransferase, mitochondrial membrane (reversible) | 1-acylglycerophosphocholine (18:1) + cardiolipin (1-16:0, 2-18:1, 3-18:1, 4-18:1) → monolysocardiolipin (1-16:0, 2-18:1, 4-18:1) + phosphatidylcholine (1-18:1, 2-18:1) | mitochondrial membrane | 2.3.1.23 | C5DJ90_LACTC | -
MLCL (1-16:0, 2-18:1, 4-18:1):PC (1-16:0, 2-18:1) acyltransferase, mitochondrial membrane | monolysocardiolipin (1-16:0, 2-18:1, 4-18:1) + phosphatidylcholine (1-16:0, 2-18:1) → 1-acylglycerophosphocholine (16:0) + cardiolipin (1-16:0, 2-18:1, 3-18:1, 4-18:1) | mitochondrial membrane | 2.3.1.23 | C5DJ90_LACTC | -
MLCL (1-18:0, 2-16:1, 4-18:1):PC (1-16:0, 2-18:1) acyltransferase, mitochondrial membrane (reversible) | 1-acylglycerophosphocholine (16:0) + cardiolipin (1-18:0, 2-16:1, 3-18:1, 4-18:1) → monolysocardiolipin (1-18:0, 2-16:1, 4-18:1) + phosphatidylcholine (1-16:0, 2-18:1) | mitochondrial membrane | 2.3.1.23 | C5DJ90_LACTC | -
MLCL (1-18:1, 2-16:1, 4-18:1):PC (1-16:0, 2-18:1) acyltransferase, mitochondrial membrane (reversible) | 1-acylglycerophosphocholine (16:0) + cardiolipin (1-18:1, 2-16:1, 3-18:1, 4-18:1) → monolysocardiolipin (1-18:1, 2-16:1, 4-18:1) + phosphatidylcholine (1-16:0, 2-18:1) | mitochondrial membrane | 2.3.1.23 | C5DJ90_LACTC | -
MLCL (1-16:0, 2-18:1, 4-18:1):PC (1-16:0, 2-18:1) acyltransferase, mitochondrial membrane (reversible) | 1-acylglycerophosphocholine (16:0) + cardiolipin (1-16:0, 2-18:1, 3-18:1, 4-18:1) → monolysocardiolipin (1-16:0, 2-18:1, 4-18:1) + phosphatidylcholine (1-16:0, 2-18:1) | mitochondrial membrane | 2.3.1.23 | C5DJ90_LACTC | -
MLCL (1-16:0, 2-18:1, 4-18:1):PC (1-16:1, 2-18:1) acyltransferase, mitochondrial membrane | monolysocardiolipin (1-16:0, 2-18:1, 4-18:1) + phosphatidylcholine (1-16:1, 2-18:1) → 1-acylglycerophosphocholine (16:1) + cardiolipin (1-16:0, 2-18:1, 3-18:1, 4-18:1) | mitochondrial membrane | 2.3.1.23 | C5DJ90_LACTC | -
MLCL (1-18:0, 2-16:1, 4-18:1):PC (1-16:1, 2-18:1) acyltransferase, mitochondrial membrane (reversible) | 1-acylglycerophosphocholine (16:1) + cardiolipin (1-18:0, 2-16:1, 3-18:1, 4-18:1) → monolysocardiolipin (1-18:0, 2-16:1, 4-18:1) + phosphatidylcholine (1-16:1, 2-18:1) | mitochondrial membrane | 2.3.1.23 | C5DJ90_LACTC | -
MLCL (1-16:1, 2-18:1, 4-18:1):PC (1-16:1, 2-18:1) acyltransferase, mitochondrial membrane | monolysocardiolipin (1-16:1, 2-18:1, 4-18:1) + phosphatidylcholine (1-16:1, 2-18:1) → 1-acylglycerophosphocholine (16:1) + cardiolipin (1-16:1, 2-18:1, 3-18:1, 4-18:1) | mitochondrial membrane | 2.3.1.23 | C5DJ90_LACTC | -
MLCL (1-18:1, 2-16:1, 4-18:1):PC (1-16:1, 2-18:1) acyltransferase, mitochondrial membrane (reversible) | 1-acylglycerophosphocholine (16:1) + cardiolipin (1-18:1, 2-16:1, 3-18:1, 4-18:1) → monolysocardiolipin (1-18:1, 2-16:1, 4-18:1) + phosphatidylcholine (1-16:1, 2-18:1) | mitochondrial membrane | 2.3.1.23 | C5DJ90_LACTC | -
MLCL (1-16:0, 2-18:1, 4-18:1):PC (1-16:1, 2-18:1) acyltransferase, mitochondrial membrane (reversible) | 1-acylglycerophosphocholine (16:1) + cardiolipin (1-16:0, 2-18:1, 3-18:1, 4-18:1) → monolysocardiolipin (1-16:0, 2-18:1, 4-18:1) + phosphatidylcholine (1-16:1, 2-18:1) | mitochondrial membrane | 2.3.1.23 | C5DJ90_LACTC | -
MLCL (1-16:0, 2-18:1, 4-18:1):PC (1-18:1, 2-18:1) acyltransferase, mitochondrial membrane | monolysocardiolipin (1-16:0, 2-18:1, 4-18:1) + phosphatidylcholine (1-18:1, 2-18:1) → 1-acylglycerophosphocholine (18:1) + cardiolipin (1-16:0, 2-18:1, 3-18:1, 4-18:1) | mitochondrial membrane | 2.3.1.23 | C5DJ90_LACTC | -
MLCL (1-16:1, 2-18:1, 4-18:1):PC (1-18:1, 2-18:1) acyltransferase, mitochondrial membrane (reversible) | 1-acylglycerophosphocholine (18:1) + cardiolipin (1-16:1, 2-18:1, 3-18:1, 4-18:1) → monolysocardiolipin (1-16:1, 2-18:1, 4-18:1) + phosphatidylcholine (1-18:1, 2-18:1) | mitochondrial membrane | 2.3.1.23 | C5DJ90_LACTC | -
MLCL (1-16:1, 2-18:1, 4-18:1):PC (1-18:1, 2-18:1) acyltransferase, mitochondrial membrane | monolysocardiolipin (1-16:1, 2-18:1, 4-18:1) + phosphatidylcholine (1-18:1, 2-18:1) → 1-acylglycerophosphocholine (18:1) + cardiolipin (1-16:1, 2-18:1, 3-18:1, 4-18:1) | mitochondrial membrane | 2.3.1.23 | C5DJ90_LACTC | -
MLCL (1-16:1, 2-18:1, 4-18:1):PC (1-16:0, 2-18:1) acyltransferase, mitochondrial membrane (reversible) | 1-acylglycerophosphocholine (16:0) + cardiolipin (1-16:1, 2-18:1, 3-18:1, 4-18:1) → monolysocardiolipin (1-16:1, 2-18:1, 4-18:1) + phosphatidylcholine (1-16:0, 2-18:1) | mitochondrial membrane | 2.3.1.23 | C5DJ90_LACTC | -
MLCL (1-16:1, 2-18:1, 4-18:1):PC (1-16:1, 2-18:1) acyltransferase, mitochondrial membrane (reversible) | 1-acylglycerophosphocholine (16:1) + cardiolipin (1-16:1, 2-18:1, 3-18:1, 4-18:1) → monolysocardiolipin (1-16:1, 2-18:1, 4-18:1) + phosphatidylcholine (1-16:1, 2-18:1) | mitochondrial membrane | 2.3.1.23 | C5DJ90_LACTC | -
MLCL (1-16:1, 2-18:1, 4-18:1):PC (1-18:0, 2-18:1) acyltransferase, mitochondrial membrane (reversible) | 1-acylglycerophosphocholine (18:0) + cardiolipin (1-16:1, 2-18:1, 3-18:1, 4-18:1) → monolysocardiolipin (1-16:1, 2-18:1, 4-18:1) + phosphatidylcholine (1-18:0, 2-18:1) | mitochondrial membrane | 2.3.1.23 | C5DJ90_LACTC | -
MLCL (1-16:0, 2-18:1, 4-18:1):PC (1-18:0, 2-18:1) acyltransferase, mitochondrial membrane (reversible) | 1-acylglycerophosphocholine (18:0) + cardiolipin (1-16:0, 2-18:1, 3-18:1, 4-18:1) → monolysocardiolipin (1-16:0, 2-18:1, 4-18:1) + phosphatidylcholine (1-18:0, 2-18:1) | mitochondrial membrane | 2.3.1.23 | C5DJ90_LACTC | -
CL (1-16:0, 2-16:1, 3-16:0, 4-16:1) phospholipase (3-position), mitochondrial membrane | H2O + cardiolipin (1-16:0, 2-16:1, 3-16:0, 4-16:1) → H+ + palmitate + monolysocardiolipin (1-16:0, 2-16:1, 4-16:1) | mitochondrial membrane | 3.5.1.- | C5DIN7_LACTC | -
CL synthase (1-16:1, 2-16:1, 3-16:0, 4-16:1), mitochondrial membrane | CDP-diacylglycerol (1-16:1, 2-16:1) + phosphatidylglycerol (1-16:0, 2-16:1) → H+ + CMP + cardiolipin (1-16:1, 2-16:1, 3-16:0, 4-16:1) | mitochondrial membrane | 2.7.8.41 | C5E243_LACTC | -
CL synthase (1-18:0, 2-16:1, 3-16:0, 4-16:1), mitochondrial membrane | CDP-diacylglycerol (1-18:0, 2-16:1) + phosphatidylglycerol (1-16:0, 2-16:1) → H+ + CMP + cardiolipin (1-18:0, 2-16:1, 3-16:0, 4-16:1) | mitochondrial membrane | 2.7.8.41 | C5E243_LACTC | -
CL (1-18:0, 2-16:1, 3-16:0, 4-16:1) phospholipase (1-position), mitochondrial membrane | H2O + cardiolipin (1-18:0, 2-16:1, 3-16:0, 4-16:1) → H+ + monolysocardiolipin (2-16:1, 3-16:0, 4-16:1) + stearate | mitochondrial membrane | 3.5.1.- | C5DIN7_LACTC | -
CL (1-18:0, 2-16:1, 3-16:0, 4-16:1) phospholipase (3-position), mitochondrial membrane | H2O + cardiolipin (1-18:0, 2-16:1, 3-16:0, 4-16:1) → H+ + palmitate + monolysocardiolipin (1-18:0, 2-16:1, 4-16:1) | mitochondrial membrane | 3.5.1.- | C5DIN7_LACTC | -
CL synthase (1-18:1, 2-16:1, 3-16:0, 4-16:1), mitochondrial membrane | CDP-diacylglycerol (1-18:1, 2-16:1) + phosphatidylglycerol (1-16:0, 2-16:1) → H+ + CMP + cardiolipin (1-18:1, 2-16:1, 3-16:0, 4-16:1) | mitochondrial membrane | 2.7.8.41 | C5E243_LACTC | -
CL synthase (1-16:0, 2-18:1, 3-16:0, 4-16:1), mitochondrial membrane | CDP-diacylglycerol (1-16:0, 2-18:1) + phosphatidylglycerol (1-16:0, 2-16:1) → H+ + CMP + cardiolipin (1-16:0, 2-18:1, 3-16:0, 4-16:1) | mitochondrial membrane | 2.7.8.41 | C5E243_LACTC | -
CL (1-16:0, 2-18:1, 3-16:0, 4-16:1) phospholipase (1-position), mitochondrial membrane | H2O + cardiolipin (1-16:0, 2-18:1, 3-16:0, 4-16:1) → H+ + palmitate + monolysocardiolipin (2-18:1, 3-16:0, 4-16:1) | mitochondrial membrane | 3.5.1.- | C5DIN7_LACTC | -
CL (1-16:0, 2-18:1, 3-16:0, 4-16:1) phospholipase (3-position), mitochondrial membrane | H2O + cardiolipin (1-16:0, 2-18:1, 3-16:0, 4-16:1) → H+ + palmitate + monolysocardiolipin (1-16:0, 2-18:1, 4-16:1) | mitochondrial membrane | 3.5.1.- | C5DIN7_LACTC | -
CL synthase (1-16:1, 2-18:1, 3-16:0, 4-16:1), mitochondrial membrane | CDP-diacylglycerol (1-16:1, 2-18:1) + phosphatidylglycerol (1-16:0, 2-16:1) → H+ + CMP + cardiolipin (1-16:1, 2-18:1, 3-16:0, 4-16:1) | mitochondrial membrane | 2.7.8.41 | C5E243_LACTC | -
PG phospholipase C (1-16:0, 2-16:1), mitochondrial membrane | H2O + phosphatidylglycerol (1-16:0, 2-16:1) → H+ + glycerol 3-phosphate + diglyceride (1-16:0, 2-16:1) | mitochondrial membrane | 3.1.4.- | C5E2D8_LACTC | -
phosphatidylglycerolphosphate synthase (1-16:0, 2-16:1), mitochondrial membrane (No1) | CDP-diacylglycerol (1-16:0, 2-16:1) [mitochondrial membrane] + glycerol 3-phosphate [mitochondrial membrane] + 0.00011871 prot_C5E3D3 [cytoplasm] → H+ [mitochondrial membrane] + CMP [mitochondrial membrane] + 3-(3-sn-phosphatidyl)-sn-glycerol 1-phosphate (1-16:0, 2-16:1) [mitochondrial membrane] | several | - | C5E3D3_LACTC | -
phosphatidylglycerolphosphate synthase (1-16:1, 2-16:1), mitochondrial membrane (No1) | CDP-diacylglycerol (1-16:1, 2-16:1) [mitochondrial membrane] + glycerol 3-phosphate [mitochondrial membrane] + 0.00011871 prot_C5E3D3 [cytoplasm] → H+ [mitochondrial membrane] + CMP [mitochondrial membrane] + 3-(3-sn-phosphatidyl)-sn-glycerol 1-phosphate (1-16:1, 2-16:1) [mitochondrial membrane] | several | - | C5E3D3_LACTC | -
PGP phosphatase (1-16:1, 2-16:1), mitochondrial membrane | 3-(3-sn-phosphatidyl)-sn-glycerol 1-phosphate (1-16:1, 2-16:1) + H2O → phosphate + phosphatidylglycerol (1-16:1, 2-16:1) | mitochondrial membrane | 3.1.3.27 | C5DH98_LACTC | -
CL synthase (1-16:0, 2-16:1, 3-16:1, 4-16:1), mitochondrial membrane | CDP-diacylglycerol (1-16:0, 2-16:1) + phosphatidylglycerol (1-16:1, 2-16:1) → H+ + CMP + cardiolipin (1-16:0, 2-16:1, 3-16:1, 4-16:1) | mitochondrial membrane | 2.7.8.41 | C5E243_LACTC | -
CL synthase (1-16:1, 2-16:1, 3-16:1, 4-16:1), mitochondrial membrane | CDP-diacylglycerol (1-16:1, 2-16:1) + phosphatidylglycerol (1-16:1, 2-16:1) → H+ + CMP + cardiolipin (1-16:1, 2-16:1, 3-16:1, 4-16:1) | mitochondrial membrane | 2.7.8.41 | C5E243_LACTC | -
CL synthase (1-18:0, 2-16:1, 3-16:1, 4-16:1), mitochondrial membrane | CDP-diacylglycerol (1-18:0, 2-16:1) + phosphatidylglycerol (1-16:1, 2-16:1) → H+ + CMP + cardiolipin (1-18:0, 2-16:1, 3-16:1, 4-16:1) | mitochondrial membrane | 2.7.8.41 | C5E243_LACTC | -
CL synthase (1-18:1, 2-16:1, 3-16:1, 4-16:1), mitochondrial membrane | CDP-diacylglycerol (1-18:1, 2-16:1) + phosphatidylglycerol (1-16:1, 2-16:1) → H+ + CMP + cardiolipin (1-18:1, 2-16:1, 3-16:1, 4-16:1) | mitochondrial membrane | 2.7.8.41 | C5E243_LACTC | -
CL synthase (1-16:0, 2-18:1, 3-16:1, 4-16:1), mitochondrial membrane | CDP-diacylglycerol (1-16:0, 2-18:1) + phosphatidylglycerol (1-16:1, 2-16:1) → H+ + CMP + cardiolipin (1-16:0, 2-18:1, 3-16:1, 4-16:1) | mitochondrial membrane | 2.7.8.41 | C5E243_LACTC | -
CL synthase (1-16:1, 2-18:1, 3-16:1, 4-16:1), mitochondrial membrane | CDP-diacylglycerol (1-16:1, 2-18:1) + phosphatidylglycerol (1-16:1, 2-16:1) → H+ + CMP + cardiolipin (1-16:1, 2-18:1, 3-16:1, 4-16:1) | mitochondrial membrane | 2.7.8.41 | C5E243_LACTC | -
PG phospholipase C (1-16:1, 2-16:1), mitochondrial membrane | H2O + phosphatidylglycerol (1-16:1, 2-16:1) → H+ + glycerol 3-phosphate + diglyceride (1-16:1, 2-16:1) | mitochondrial membrane | 3.1.4.- | C5E2D8_LACTC | -
phosphatidylglycerolphosphate synthase (1-18:0, 2-16:1), mitochondrial membrane (No1) | CDP-diacylglycerol (1-18:0, 2-16:1) [mitochondrial membrane] + glycerol 3-phosphate [mitochondrial membrane] + 0.00011871 prot_C5E3D3 [cytoplasm] → H+ [mitochondrial membrane] + CMP [mitochondrial membrane] + 3-(3-sn-phosphatidyl)-sn-glycerol 1-phosphate (1-18:0, 2-16:1) [mitochondrial membrane] | several | - | C5E3D3_LACTC | -
PGP phosphatase (1-18:0, 2-16:1), mitochondrial membrane | 3-(3-sn-phosphatidyl)-sn-glycerol 1-phosphate (1-18:0, 2-16:1) + H2O → phosphate + phosphatidylglycerol (1-18:0, 2-16:1) | mitochondrial membrane | 3.1.3.27 | C5DH98_LACTC | -
CL synthase (1-16:0, 2-16:1, 3-18:0, 4-16:1), mitochondrial membrane | CDP-diacylglycerol (1-16:0, 2-16:1) + phosphatidylglycerol (1-18:0, 2-16:1) → H+ + CMP + cardiolipin (1-16:0, 2-16:1, 3-18:0, 4-16:1) | mitochondrial membrane | 2.7.8.41 | C5E243_LACTC | -
CL (1-16:0, 2-16:1, 3-18:0, 4-16:1) phospholipase (1-position), mitochondrial membrane | H2O + cardiolipin (1-16:0, 2-16:1, 3-18:0, 4-16:1) → H+ + palmitate + monolysocardiolipin (2-16:1, 3-18:0, 4-16:1) | mitochondrial membrane | 3.5.1.- | C5DIN7_LACTC | -
CL (1-16:0, 2-16:1, 3-18:0, 4-16:1) phospholipase (3-position), mitochondrial membrane | H2O + cardiolipin (1-16:0, 2-16:1, 3-18:0, 4-16:1) → H+ + stearate + monolysocardiolipin (1-16:0, 2-16:1, 4-16:1) | mitochondrial membrane | 3.5.1.- | C5DIN7_LACTC | -
CL synthase (1-16:1, 2-16:1, 3-18:0, 4-16:1), mitochondrial membrane | CDP-diacylglycerol (1-16:1, 2-16:1) + phosphatidylglycerol (1-18:0, 2-16:1) → H+ + CMP + cardiolipin (1-16:1, 2-16:1, 3-18:0, 4-16:1) | mitochondrial membrane | 2.7.8.41 | C5E243_LACTC | -
CL synthase (1-18:0, 2-16:1, 3-18:0, 4-16:1), mitochondrial membrane | CDP-diacylglycerol (1-18:0, 2-16:1) + phosphatidylglycerol (1-18:0, 2-16:1) → H+ + CMP + cardiolipin (1-18:0, 2-16:1, 3-18:0, 4-16:1) | mitochondrial membrane | 2.7.8.41 | C5E243_LACTC | -
CL (1-18:0, 2-16:1, 3-18:0, 4-16:1) phospholipase (1-position), mitochondrial membrane | H2O + cardiolipin (1-18:0, 2-16:1, 3-18:0, 4-16:1) → H+ + monolysocardiolipin (2-16:1, 3-18:0, 4-16:1) + stearate | mitochondrial membrane | 3.5.1.- | C5DIN7_LACTC | -
CL (1-18:0, 2-16:1, 3-18:0, 4-16:1) phospholipase (3-position), mitochondrial membrane | H2O + cardiolipin (1-18:0, 2-16:1, 3-18:0, 4-16:1) → H+ + stearate + monolysocardiolipin (1-18:0, 2-16:1, 4-16:1) | mitochondrial membrane | 3.5.1.- | C5DIN7_LACTC | -
CL synthase (1-18:1, 2-16:1, 3-18:0, 4-16:1), mitochondrial membrane | CDP-diacylglycerol (1-18:1, 2-16:1) + phosphatidylglycerol (1-18:0, 2-16:1) → H+ + CMP + cardiolipin (1-18:1, 2-16:1, 3-18:0, 4-16:1) | mitochondrial membrane | 2.7.8.41 | C5E243_LACTC | -
CL synthase (1-16:0, 2-18:1, 3-18:0, 4-16:1), mitochondrial membrane | CDP-diacylglycerol (1-16:0, 2-18:1) + phosphatidylglycerol (1-18:0, 2-16:1) → H+ + CMP + cardiolipin (1-16:0, 2-18:1, 3-18:0, 4-16:1) | mitochondrial membrane | 2.7.8.41 | C5E243_LACTC | -
CL (1-16:0, 2-18:1, 3-18:0, 4-16:1) phospholipase (1-position), mitochondrial membrane | H2O + cardiolipin (1-16:0, 2-18:1, 3-18:0, 4-16:1) → H+ + palmitate + monolysocardiolipin (2-18:1, 3-18:0, 4-16:1) | mitochondrial membrane | 3.5.1.- | C5DIN7_LACTC | -
CL (1-16:0, 2-18:1, 3-18:0, 4-16:1) phospholipase (3-position), mitochondrial membrane | H2O + cardiolipin (1-16:0, 2-18:1, 3-18:0, 4-16:1) → H+ + stearate + monolysocardiolipin (1-16:0, 2-18:1, 4-16:1) | mitochondrial membrane | 3.5.1.- | C5DIN7_LACTC | -
CL synthase (1-16:1, 2-18:1, 3-18:0, 4-16:1), mitochondrial membrane | CDP-diacylglycerol (1-16:1, 2-18:1) + phosphatidylglycerol (1-18:0, 2-16:1) → H+ + CMP + cardiolipin (1-16:1, 2-18:1, 3-18:0, 4-16:1) | mitochondrial membrane | 2.7.8.41 | C5E243_LACTC | -
PG phospholipase C (1-18:0, 2-16:1), mitochondrial membrane | H2O + phosphatidylglycerol (1-18:0, 2-16:1) → H+ + glycerol 3-phosphate + diglyceride (1-18:0, 2-16:1) | mitochondrial membrane | 3.1.4.- | C5E2D8_LACTC | -
phosphatidylglycerolphosphate synthase (1-18:1, 2-16:1), mitochondrial membrane (No1) | CDP-diacylglycerol (1-18:1, 2-16:1) [mitochondrial membrane] + glycerol 3-phosphate [mitochondrial membrane] + 0.00011871 prot_C5E3D3 [cytoplasm] → H+ [mitochondrial membrane] + CMP [mitochondrial membrane] + 3-(3-sn-phosphatidyl)-sn-glycerol 1-phosphate (1-18:1, 2-16:1) [mitochondrial membrane] | several | - | C5E3D3_LACTC | -
PGP phosphatase (1-18:1, 2-16:1), mitochondrial membrane | 3-(3-sn-phosphatidyl)-sn-glycerol 1-phosphate (1-18:1, 2-16:1) + H2O → phosphate + phosphatidylglycerol (1-18:1, 2-16:1) | mitochondrial membrane | 3.1.3.27 | C5DH98_LACTC | -
CL synthase (1-16:0, 2-16:1, 3-18:1, 4-16:1), mitochondrial membrane | CDP-diacylglycerol (1-16:0, 2-16:1) + phosphatidylglycerol (1-18:1, 2-16:1) → H+ + CMP + cardiolipin (1-16:0, 2-16:1, 3-18:1, 4-16:1) | mitochondrial membrane | 2.7.8.41 | C5E243_LACTC | -
CL synthase (1-16:1, 2-16:1, 3-18:1, 4-16:1), mitochondrial membrane | CDP-diacylglycerol (1-16:1, 2-16:1) + phosphatidylglycerol (1-18:1, 2-16:1) → H+ + CMP + cardiolipin (1-16:1, 2-16:1, 3-18:1, 4-16:1) | mitochondrial membrane | 2.7.8.41 | C5E243_LACTC | -
CL synthase (1-18:0, 2-16:1, 3-18:1, 4-16:1), mitochondrial membrane | CDP-diacylglycerol (1-18:0, 2-16:1) + phosphatidylglycerol (1-18:1, 2-16:1) → H+ + CMP + cardiolipin (1-18:0, 2-16:1, 3-18:1, 4-16:1) | mitochondrial membrane | 2.7.8.41 | C5E243_LACTC | -
CL synthase (1-18:1, 2-16:1, 3-18:1, 4-16:1), mitochondrial membrane | CDP-diacylglycerol (1-18:1, 2-16:1) + phosphatidylglycerol (1-18:1, 2-16:1) → H+ + CMP + cardiolipin (1-18:1, 2-16:1, 3-18:1, 4-16:1) | mitochondrial membrane | 2.7.8.41 | C5E243_LACTC | -
CL synthase (1-16:0, 2-18:1, 3-18:1, 4-16:1), mitochondrial membrane | CDP-diacylglycerol (1-16:0, 2-18:1) + phosphatidylglycerol (1-18:1, 2-16:1) → H+ + CMP + cardiolipin (1-16:0, 2-18:1, 3-18:1, 4-16:1) | mitochondrial membrane | 2.7.8.41 | C5E243_LACTC | -
CL synthase (1-16:1, 2-18:1, 3-18:1, 4-16:1), mitochondrial membrane | CDP-diacylglycerol (1-16:1, 2-18:1) + phosphatidylglycerol (1-18:1, 2-16:1) → H+ + CMP + cardiolipin (1-16:1, 2-18:1, 3-18:1, 4-16:1) | mitochondrial membrane | 2.7.8.41 | C5E243_LACTC | -
PG phospholipase C (1-18:1, 2-16:1), mitochondrial membrane | H2O + phosphatidylglycerol (1-18:1, 2-16:1) → H+ + glycerol 3-phosphate + diglyceride (1-18:1, 2-16:1) | mitochondrial membrane | 3.1.4.- | C5E2D8_LACTC | -
phosphatidylglycerolphosphate synthase (1-16:0, 2-18:1), mitochondrial membrane (No1) | CDP-diacylglycerol (1-16:0, 2-18:1) [mitochondrial membrane] + glycerol 3-phosphate [mitochondrial membrane] + 0.00011871 prot_C5E3D3 [cytoplasm] → H+ [mitochondrial membrane] + CMP [mitochondrial membrane] + 3-(3-sn-phosphatidyl)-sn-glycerol 1-phosphate (1-16:0, 2-18:1) [mitochondrial membrane] | several | - | C5E3D3_LACTC | -
PGP phosphatase (1-16:0, 2-18:1), mitochondrial membrane | 3-(3-sn-phosphatidyl)-sn-glycerol 1-phosphate (1-16:0, 2-18:1) + H2O → phosphate + phosphatidylglycerol (1-16:0, 2-18:1) | mitochondrial membrane | 3.1.3.27 | C5DH98_LACTC | -
CL synthase (1-16:0, 2-16:1, 3-16:0, 4-18:1), mitochondrial membrane | CDP-diacylglycerol (1-16:0, 2-16:1) + phosphatidylglycerol (1-16:0, 2-18:1) → H+ + CMP + cardiolipin (1-16:0, 2-16:1, 3-16:0, 4-18:1) | mitochondrial membrane | 2.7.8.41 | C5E243_LACTC | -
CL (1-16:0, 2-16:1, 3-16:0, 4-18:1) phospholipase (1-position), mitochondrial membrane | H2O + cardiolipin (1-16:0, 2-16:1, 3-16:0, 4-18:1) → H+ + palmitate + monolysocardiolipin (2-16:1, 3-16:0, 4-18:1) | mitochondrial membrane | 3.5.1.- | C5DIN7_LACTC | -
CL (1-16:0, 2-16:1, 3-16:0, 4-18:1) phospholipase (3-position), mitochondrial membrane | H2O + cardiolipin (1-16:0, 2-16:1, 3-16:0, 4-18:1) → H+ + palmitate + monolysocardiolipin (1-16:0, 2-16:1, 4-18:1) | mitochondrial membrane | 3.5.1.- | C5DIN7_LACTC | -
CL synthase (1-16:1, 2-16:1, 3-16:0, 4-18:1), mitochondrial membrane | CDP-diacylglycerol (1-16:1, 2-16:1) + phosphatidylglycerol (1-16:0, 2-18:1) → H+ + CMP + cardiolipin (1-16:1, 2-16:1, 3-16:0, 4-18:1) | mitochondrial membrane | 2.7.8.41 | C5E243_LACTC | -
CL synthase (1-18:0, 2-16:1, 3-16:0, 4-18:1), mitochondrial membrane | CDP-diacylglycerol (1-18:0, 2-16:1) + phosphatidylglycerol (1-16:0, 2-18:1) → H+ + CMP + cardiolipin (1-18:0, 2-16:1, 3-16:0, 4-18:1) | mitochondrial membrane | 2.7.8.41 | C5E243_LACTC | -
CL (1-18:0, 2-16:1, 3-16:0, 4-18:1) phospholipase (1-position), mitochondrial membrane | H2O + cardiolipin (1-18:0, 2-16:1, 3-16:0, 4-18:1) → H+ + monolysocardiolipin (2-16:1, 3-16:0, 4-18:1) + stearate | mitochondrial membrane | 3.5.1.- | C5DIN7_LACTC | -
CL (1-18:0, 2-16:1, 3-16:0, 4-18:1) phospholipase (3-position), mitochondrial membrane | H2O + cardiolipin (1-18:0, 2-16:1, 3-16:0, 4-18:1) → H+ + palmitate + monolysocardiolipin (1-18:0, 2-16:1, 4-18:1) | mitochondrial membrane | 3.5.1.- | C5DIN7_LACTC | -
CL synthase (1-18:1, 2-16:1, 3-16:0, 4-18:1), mitochondrial membrane | CDP-diacylglycerol (1-18:1, 2-16:1) + phosphatidylglycerol (1-16:0, 2-18:1) → H+ + CMP + cardiolipin (1-18:1, 2-16:1, 3-16:0, 4-18:1) | mitochondrial membrane | 2.7.8.41 | C5E243_LACTC | -
CL synthase (1-16:0, 2-18:1, 3-16:0, 4-18:1), mitochondrial membrane | CDP-diacylglycerol (1-16:0, 2-18:1) + phosphatidylglycerol (1-16:0, 2-18:1) → H+ + CMP + cardiolipin (1-16:0, 2-18:1, 3-16:0, 4-18:1) | mitochondrial membrane | 2.7.8.41 | C5E243_LACTC | -
CL (1-16:0, 2-18:1, 3-16:0, 4-18:1) phospholipase (1-position), mitochondrial membrane | H2O + cardiolipin (1-16:0, 2-18:1, 3-16:0, 4-18:1) → H+ + palmitate + monolysocardiolipin (2-18:1, 3-16:0, 4-18:1) | mitochondrial membrane | 3.5.1.- | C5DIN7_LACTC | -
CL (1-16:0, 2-18:1, 3-16:0, 4-18:1) phospholipase (3-position), mitochondrial membrane | H2O + cardiolipin (1-16:0, 2-18:1, 3-16:0, 4-18:1) → H+ + palmitate + monolysocardiolipin (1-16:0, 2-18:1, 4-18:1) | mitochondrial membrane | 3.5.1.- | C5DIN7_LACTC | -
CL synthase (1-16:1, 2-18:1, 3-16:0, 4-18:1), mitochondrial membrane | CDP-diacylglycerol (1-16:1, 2-18:1) + phosphatidylglycerol (1-16:0, 2-18:1) → H+ + CMP + cardiolipin (1-16:1, 2-18:1, 3-16:0, 4-18:1) | mitochondrial membrane | 2.7.8.41 | C5E243_LACTC | -
PG phospholipase C (1-16:0, 2-18:1), mitochondrial membrane | H2O + phosphatidylglycerol (1-16:0, 2-18:1) → H+ + glycerol 3-phosphate + diglyceride (1-16:0, 2-18:1) | mitochondrial membrane | 3.1.4.- | C5E2D8_LACTC | -
phosphatidylglycerolphosphate synthase (1-16:1, 2-18:1), mitochondrial membrane (No1) | CDP-diacylglycerol (1-16:1, 2-18:1) [mitochondrial membrane] + glycerol 3-phosphate [mitochondrial membrane] + 0.00011871 prot_C5E3D3 [cytoplasm] → H+ [mitochondrial membrane] + CMP [mitochondrial membrane] + 3-(3-sn-phosphatidyl)-sn-glycerol 1-phosphate (1-16:1, 2-18:1) [mitochondrial membrane] | several | - | C5E3D3_LACTC | -
PGP phosphatase (1-16:1, 2-18:1), mitochondrial membrane | 3-(3-sn-phosphatidyl)-sn-glycerol 1-phosphate (1-16:1, 2-18:1) + H2O → phosphate + phosphatidylglycerol (1-16:1, 2-18:1) | mitochondrial membrane | 3.1.3.27 | C5DH98_LACTC | -
CL synthase (1-16:0, 2-16:1, 3-16:1, 4-18:1), mitochondrial membrane | CDP-diacylglycerol (1-16:0, 2-16:1) + phosphatidylglycerol (1-16:1, 2-18:1) → H+ + CMP + cardiolipin (1-16:0, 2-16:1, 3-16:1, 4-18:1) | mitochondrial membrane | 2.7.8.41 | C5E243_LACTC | -
CL synthase (1-16:1, 2-16:1, 3-16:1, 4-18:1), mitochondrial membrane | CDP-diacylglycerol (1-16:1, 2-16:1) + phosphatidylglycerol (1-16:1, 2-18:1) → H+ + CMP + cardiolipin (1-16:1, 2-16:1, 3-16:1, 4-18:1) | mitochondrial membrane | 2.7.8.41 | C5E243_LACTC | -
CL synthase (1-18:0, 2-16:1, 3-16:1, 4-18:1), mitochondrial membrane | CDP-diacylglycerol (1-18:0, 2-16:1) + phosphatidylglycerol (1-16:1, 2-18:1) → H+ + CMP + cardiolipin (1-18:0, 2-16:1, 3-16:1, 4-18:1) | mitochondrial membrane | 2.7.8.41 | C5E243_LACTC | -
CL synthase (1-18:1, 2-16:1, 3-16:1, 4-18:1), mitochondrial membrane | CDP-diacylglycerol (1-18:1, 2-16:1) + phosphatidylglycerol (1-16:1, 2-18:1) → H+ + CMP + cardiolipin (1-18:1, 2-16:1, 3-16:1, 4-18:1) | mitochondrial membrane | 2.7.8.41 | C5E243_LACTC | -
CL synthase (1-16:0, 2-18:1, 3-16:1, 4-18:1), mitochondrial membrane | CDP-diacylglycerol (1-16:0, 2-18:1) + phosphatidylglycerol (1-16:1, 2-18:1) → H+ + CMP + cardiolipin (1-16:0, 2-18:1, 3-16:1, 4-18:1) | mitochondrial membrane | 2.7.8.41 | C5E243_LACTC | -
CL synthase (1-16:1, 2-18:1, 3-16:1, 4-18:1), mitochondrial membrane | CDP-diacylglycerol (1-16:1, 2-18:1) + phosphatidylglycerol (1-16:1, 2-18:1) → H+ + CMP + cardiolipin (1-16:1, 2-18:1, 3-16:1, 4-18:1) | mitochondrial membrane | 2.7.8.41 | C5E243_LACTC | -
PG phospholipase C (1-16:1, 2-18:1), mitochondrial membrane | H2O + phosphatidylglycerol (1-16:1, 2-18:1) → H+ + glycerol 3-phosphate + diglyceride (1-16:1, 2-18:1) | mitochondrial membrane | 3.1.4.- | C5E2D8_LACTC | -
glycerol-3-phosphate dehydrogenase (fad) (No1) | FAD [mitochondrion] + glycerol 3-phosphate [mitochondrion] + 7.6628e-05 prot_C5DH26 [cytoplasm] → dihydroxyacetone phosphate [mitochondrion] + FADH2 [mitochondrion] | several | - | C5DH26_LACTC | -
glycerol-3-phosphate dehydrogenase (NAD) (No1) | dihydroxyacetone phosphate [mitochondrion] + H+ [mitochondrion] + NADH [mitochondrion] + 7.1225e-07 prot_C5DKQ4 [cytoplasm] → glycerol 3-phosphate [mitochondrion] + NAD [mitochondrion] | several | - | C5DKQ4_LACTC | -
CDP-diacylglycerol synthase (1-16:0, 2-16:1), mitochondrial membrane (No1) | phosphatidate (1-16:0, 2-16:1) [mitochondrial membrane] + CTP [mitochondrial membrane] + H+ [mitochondrial membrane] + 3.1141e-05 prot_C5DEG2 [cytoplasm] → diphosphate [mitochondrial membrane] + CDP-diacylglycerol (1-16:0, 2-16:1) [mitochondrial membrane] | several | - | C5DEG2_LACTC | -
CDP-diacylglycerol synthase (1-16:0, 2-16:1), mitochondrial membrane (reversible) (No1) | diphosphate [mitochondrial membrane] + CDP-diacylglycerol (1-16:0, 2-16:1) [mitochondrial membrane] + 3.1141e-05 prot_C5DEG2 [cytoplasm] → phosphatidate (1-16:0, 2-16:1) [mitochondrial membrane] + CTP [mitochondrial membrane] + H+ [mitochondrial membrane] | several | - | C5DEG2_LACTC | -
CDP-diacylglycerol synthase (1-16:1, 2-16:1), mitochondrial membrane (No1) | CTP [mitochondrial membrane] + H+ [mitochondrial membrane] + phosphatidate (1-16:1, 2-16:1) [mitochondrial membrane] + 3.1141e-05 prot_C5DEG2 [cytoplasm] → diphosphate [mitochondrial membrane] + CDP-diacylglycerol (1-16:1, 2-16:1) [mitochondrial membrane] | several | - | C5DEG2_LACTC | -
CDP-diacylglycerol synthase (1-16:1, 2-16:1), mitochondrial membrane (reversible) (No1) | diphosphate [mitochondrial membrane] + CDP-diacylglycerol (1-16:1, 2-16:1) [mitochondrial membrane] + 3.1141e-05 prot_C5DEG2 [cytoplasm] → CTP [mitochondrial membrane] + H+ [mitochondrial membrane] + phosphatidate (1-16:1, 2-16:1) [mitochondrial membrane] | several | - | C5DEG2_LACTC | -
CDP-diacylglycerol synthase (1-18:0, 2-16:1), mitochondrial membrane (No1) | CTP [mitochondrial membrane] + H+ [mitochondrial membrane] + phosphatidate (1-18:0, 2-16:1) [mitochondrial membrane] + 3.1141e-05 prot_C5DEG2 [cytoplasm] → diphosphate [mitochondrial membrane] + CDP-diacylglycerol (1-18:0, 2-16:1) [mitochondrial membrane] | several | - | C5DEG2_LACTC | -
CDP-diacylglycerol synthase (1-18:0, 2-16:1), mitochondrial membrane (reversible) (No1) | diphosphate [mitochondrial membrane] + CDP-diacylglycerol (1-18:0, 2-16:1) [mitochondrial membrane] + 3.1141e-05 prot_C5DEG2 [cytoplasm] → CTP [mitochondrial membrane] + H+ [mitochondrial membrane] + phosphatidate (1-18:0, 2-16:1) [mitochondrial membrane] | several | - | C5DEG2_LACTC | -
CDP-diacylglycerol synthase (1-18:1, 2-16:1), mitochondrial membrane (No1) | CTP [mitochondrial membrane] + H+ [mitochondrial membrane] + phosphatidate (1-18:1, 2-16:1) [mitochondrial membrane] + 3.1141e-05 prot_C5DEG2 [cytoplasm] → diphosphate [mitochondrial membrane] + CDP-diacylglycerol (1-18:1, 2-16:1) [mitochondrial membrane] | several | - | C5DEG2_LACTC | -
CDP-diacylglycerol synthase (1-18:1, 2-16:1), mitochondrial membrane (reversible) (No1) | diphosphate [mitochondrial membrane] + CDP-diacylglycerol (1-18:1, 2-16:1) [mitochondrial membrane] + 3.1141e-05 prot_C5DEG2 [cytoplasm] → CTP [mitochondrial membrane] + H+ [mitochondrial membrane] + phosphatidate (1-18:1, 2-16:1) [mitochondrial membrane] | several | - | C5DEG2_LACTC | -
CDP-diacylglycerol synthase (1-16:0, 2-18:1), mitochondrial membrane (No1) | CTP [mitochondrial membrane] + H+ [mitochondrial membrane] + phosphatidate (1-16:0, 2-18:1) [mitochondrial membrane] + 3.1141e-05 prot_C5DEG2 [cytoplasm] → diphosphate [mitochondrial membrane] + CDP-diacylglycerol (1-16:0, 2-18:1) [mitochondrial membrane] | several | - | C5DEG2_LACTC | -
CDP-diacylglycerol synthase (1-16:0, 2-18:1), mitochondrial membrane (reversible) (No1) | diphosphate [mitochondrial membrane] + CDP-diacylglycerol (1-16:0, 2-18:1) [mitochondrial membrane] + 3.1141e-05 prot_C5DEG2 [cytoplasm] → CTP [mitochondrial membrane] + H+ [mitochondrial membrane] + phosphatidate (1-16:0, 2-18:1) [mitochondrial membrane] | several | - | C5DEG2_LACTC | -
CDP-diacylglycerol synthase (1-16:1, 2-18:1), mitochondrial membrane (No1) | CTP [mitochondrial membrane] + H+ [mitochondrial membrane] + phosphatidate (1-16:1, 2-18:1) [mitochondrial membrane] + 3.1141e-05 prot_C5DEG2 [cytoplasm] → diphosphate [mitochondrial membrane] + CDP-diacylglycerol (1-16:1, 2-18:1) [mitochondrial membrane] | several | - | C5DEG2_LACTC | -
CDP-diacylglycerol synthase (1-16:1, 2-18:1), mitochondrial membrane (reversible) (No1) | diphosphate [mitochondrial membrane] + CDP-diacylglycerol (1-16:1, 2-18:1) [mitochondrial membrane] + 3.1141e-05 prot_C5DEG2 [cytoplasm] → CTP [mitochondrial membrane] + H+ [mitochondrial membrane] + phosphatidate (1-16:1, 2-18:1) [mitochondrial membrane] | several | - | C5DEG2_LACTC | -